1,4-dihydroxy-2-naphthoate biosynthesis in Flavobacterium araucananum

Class: Quinol/quinone metabolism. Proteins placed by automatic annotation (unreviewed entries).

Sub-pathway: 1,4-dihydroxy-2-naphthoate from chorismate
Step 2 of 7: 2-succinyl-5-enolpyruvyl-6-hydroxy-3-cyclohexene-1-carboxylic-acid synthase (EC 2.2.1.9). Genes: menD (B0A64_24210, A0A227NG08)
  isochorismate + 2-oxoglutarate + H(+) = 5-enolpyruvoyl-6-hydroxy-2-succinyl-cyclohex-3-ene-1-carboxylate + CO2 [RHEA:25593]
